Glycerolipid metabolism - Mixta theicola
KEGG pathway mthi00561
Organism: Mixta theicola (Prokaryotes > Bacteria > Enterobacteria > Mixta)
Projected from a reference pathway through KEGG orthologs, so not all of it need apply to this organism.
Class: Metabolism > Lipid metabolism

Reactions:
- sn-Glycerol 3-phosphate => 1-Acyl-sn-glycerol 3-phosphate. sn-Glycerol 3-phosphate + Acyl-CoA <=> 1-Acyl-sn-glycerol 3-phosphate + CoA (R00851, EC 2.3.1.15). Catalysed by glycerol-3-phosphate O-acyltransferase: plsB (C7M52_03906).
- 1-Acyl-sn-glycerol 3-phosphate => Phosphatidate. Phosphatidate + CoA <=> 1-Acyl-sn-glycerol 3-phosphate + Acyl-CoA (R02241, EC 2.3.1.51). Catalysed by 1-acyl-sn-glycerol-3-phosphate acyltransferase: plsC_1 (C7M52_00116).
- Glycerol => sn-Glycerol 3-phosphate. ATP + Glycerol <=> ADP + sn-Glycerol 3-phosphate (R00847, EC 2.7.1.30). Catalysed by glycerol kinase: glpK_1 (C7M52_00888), glpK_2 (C7M52_03723).
- Acyl phosphate + sn-Glycerol 3-phosphate => 1-Acyl-sn-glycerol 3-phosphate. Acyl phosphate + sn-Glycerol 3-phosphate <=> 1-Acyl-sn-glycerol 3-phosphate + Orthophosphate (R12241, EC 2.3.1.275). Catalysed by acyl phosphate:glycerol-3-phosphate acyltransferase: plsY (C7M52_00090).
- 1,2-Diacyl-sn-glycerol => Phosphatidate. ATP + 1,2-Diacyl-sn-glycerol <=> ADP + Phosphatidate (R02240, EC 2.7.1.107). Catalysed by diacylglycerol kinase (ATP): dgkA (C7M52_03907).
- Glycerol <=> Glycerone. Glycerol + NAD+ <=> Glycerone + NADH + H+ (R01034, EC 1.1.1.6). Catalysed by glycerol dehydrogenase: gldA (C7M52_03979).
- Glycerone => Glycerone phosphate. ATP + Glycerone <=> ADP + Glycerone phosphate (R01011, EC 2.7.1.29). Catalysed by glycerone kinase: dhaK (C7M52_03945).
- D-Glycerate => 2-Phospho-D-glycerate. D-Glycerate + ATP <=> 2-Phospho-D-glycerate + ADP (R08572, EC 2.7.1.165). Catalysed by glycerate 2-kinase: garK (C7M52_00309).
- Glycerol <=> D-Glyceraldehyde. Glycerol + NADP+ <=> D-Glyceraldehyde + NADPH + H+ (R01041, EC 1.1.1.2). Catalysed by alcohol dehydrogenase (NADP+): yahK (C7M52_03920).
- Acyl-[acyl-carrier protein] => Acyl phosphate. Acyl-[acyl-carrier protein] + Orthophosphate <=> Acyl phosphate + Acyl-carrier protein (R12240, EC 2.3.1.274). Catalysed by phosphate acyltransferase: plsX (C7M52_01868).

Compounds on the reference map, across all species:
UDP-glucose; Acyl-CoA; sn-Glycerol 3-phosphate; D-Glucose 1-phosphate; Glycerone phosphate; Glycerol; Fatty acid; Acyl-[acyl-carrier protein]; Glycerone; 3-Phospho-D-glycerate; D-Glycerate; Phosphatidate; Triacylglycerol; D-Glyceraldehyde; 2-Phospho-D-glycerate; 1,2-Diacyl-sn-glycerol; 1-Acyl-sn-glycerol 3-phosphate; 3-Hydroxypropanal; 1-Acylglycerol; Acyl phosphate; Propane-1,3-diol; 1,2-Diacyl-3-beta-D-galactosyl-sn-glycerol; 3-D-Glucosyl-1,2-diacylglycerol; 2-Acyl-3-O-(beta-D-galactosyl)-sn-glycerol; 1,2-Diacyl-3-[3-(alpha-D-N-acetylneuraminyl)-beta-D-galactosyl]-sn-glycerol; 3-beta-D-Galactosyl-sn-glycerol; Digalactosyl-diacylglycerol; Acyl1-monogalactosyl-diacylglycerol; Diglucosyldiacylglycerol; Glycerophosphoglycoglycerolipid; Lipoteichoic acid; 1,2-Diacyl-3-alpha-D-glucosyl-sn-glycerol; alpha-Kojibiosyldiacylglycerol; UDP-6-sulfoquinovose; Sulfoquinovosyldiacylglycerol; Glycerophosphoglycoglycerolipid; Lipoteichoic acid; 1,2-Diacyl-3-O-[beta-D-galactosyl-(1->6)-beta-D-galactosyl]-sn-glycerol

Related pathways:
- Glycolysis / Gluconeogenesis; Fatty acid degradation; Glycerophospholipid metabolism
